Glycerophospholipid metabolism in Congregibacter litoralis KT71

Class: Membrane lipid metabolism. Proteins placed by automatic annotation (unreviewed entries).

Member: glycerol-3-phosphate dehydrogenase [NAD(P)(+)] (EC 1.1.1.94); glycerol-3-phosphate dehydrogenase (NAD(+)) (EC 1.1.1.8). Genes: gpsA (KT71_05872, A4ABL5)
  sn-glycerol 3-phosphate + NAD(+) = dihydroxyacetone phosphate + NADH + H(+) [RHEA:11092]
  sn-glycerol 3-phosphate + NADP(+) = dihydroxyacetone phosphate + NADPH + H(+) [RHEA:11096]
